One subsystem of EMBL GEMs Prosthecobacter debontii ATCC 700200, a genome-scale metabolic model of Prosthecobacter debontii ATCC 700200: 90 reactions and 73 genes.
The model file names no subsystems; reactions are grouped by the subsystem or pathway that their identifiers have in BiGG, VMH, KEGG or MetaCyc, so a group may be only a fragment of its pathway.

- H+ + NADH + 2-Dehydro-D-gluconate => D-Gluconate + NAD+ in the cytosol. 2-dehydro-D-gluconate reductase (NADH), encoded by WP_078812054.1.
- 5-Dehydro-D-gluconate + H+ + NADPH <=> D-Gluconate + NADP+ in the cytosol. 5-dehydro-D-gluconate reductase (EC 1.1.1.69), encoded by WP_078816208.1.
- ATP + D-Gluconate => 6-Phospho-D-gluconate + ADP + H+ in the cytosol. Gluconokinase (EC 2.7.1.12), encoded by WP_078815442.1.
- H+ + NADPH + 2-Dehydro-D-gluconate => D-Gluconate + NADP+ in the cytosol. 2-dehydro-D-gluconate reductase (NADPH) (EC 1.1.1.215), encoded by WP_078812054.1.
- D-Ribulose 5-phosphate <=> D-Arabinose 5-phosphate in the cytosol. Arabinose-5-phosphate isomerase (EC 5.3.1.13), encoded by WP_078815686.1.
- ATP + CoA + Propionate (n-C3:0) => ADP + Phosphate + Propanoyl-CoA in the cytosol. Acetate-CoA ligase (ADP-forming) (EC 6.2.1.13), no gene assigned.
- N-acetylmuramate 6-phosphate + H2O => N-Acetyl-D-glucosamine 6-phosphate + D-Lactate in the cytosol. N-acetylmuramate 6-phosphate hydrolase (EC 4.2.1.126), encoded by WP_078815452.1.
- N-Acetyl-D-glucosamine 6-phosphate + H2O => Acetate + D-Glucosamine 6-phosphate in the cytosol. N-acetylglucosamine-6-phosphate deacetylase (EC 3.5.1.25), encoded by WP_078813579.1.
- D-Glucosamine 6-phosphate + H2O => D-Fructose 6-phosphate + Ammonium in the cytosol. Glucosamine-6-phosphate deaminase (EC 3.5.99.6), encoded by WP_078811259.1.
- D-Mannose 6-phosphate <=> D-Fructose 6-phosphate in the cytosol. Mannose-6-phosphate isomerase (EC 5.3.1.8), encoded by WP_078812487.1 or WP_078812848.1 or WP_078815508.1.
- N-Acetyl-D-mannosamine 6-phosphate <=> N-Acetyl-D-glucosamine 6-phosphate in the cytosol. N-acetylmannosamine 6-phosphate epimerase (EC 5.1.3.9), no gene assigned.
- N-Acetylneuraminate => N-Acetyl-D-mannosamine + Pyruvate in the cytosol. N-Acetylneuraminate lyase (EC 4.1.3.3), encoded by WP_078812811.1.
- N-Acetyl-D-mannosamine + ATP => N-Acetyl-D-mannosamine 6-phosphate + ADP + H+ in the cytosol. N-acetyl-D-mannosamine kinase (EC 2.7.1.60), encoded by WP_078813289.1.
- Methanol + NAD+ <=> Formaldehyde + H+ + NADH in the cytosol. Alcohol dehydrogenase (methanol) (EC 1.1.1.244), encoded by WP_078814397.1.
- D-Glyceraldehyde + H+ + NADH <=> Glycerol + NAD+ in the cytosol. Alcohol dehydrogenase (glycerol) (EC 1.1.1.72), encoded by WP_078812637.1 or WP_078814397.1.
- ATP + Glycerol => ADP + Glycerol 3-phosphate + H+ in the cytosol. Glycerol kinase (EC 2.7.1.30), encoded by WP_078814246.1.
- Glycerol 3-phosphate + NADP+ <=> Dihydroxyacetone phosphate + H+ + NADPH in the cytosol. Glycerol-3-phosphate dehydrogenase (NADP) (EC 1.1.1.94), encoded by WP_078813938.1.
- D-Tagatose 1,6-biphosphate <=> Dihydroxyacetone phosphate + Glyceraldehyde 3-phosphate in the cytosol. Tagatose-bisphosphate aldolase (EC 4.1.2.40), no gene assigned.
- NAD+ + Butanol <=> Butanal + H+ + NADH in the cytosol. Alcohol dehydrogenase (butanol) (EC 1.1.1, 1.1.1.-), encoded by WP_078814397.1.
- D-Altronate => 2-Dehydro-3-deoxy-D-gluconate + H2O in the cytosol. Altronate hydrolase (EC 4.2.1.7), encoded by WP_078812747.1.
- 2-Dehydro-3-deoxy-D-gluconate + ATP => 2-Dehydro-3-deoxy-D-gluconate 6-phosphate + ADP + H+ in the cytosol. 2-dehydro-3-deoxygluconokinase (EC 2.7.1.45), encoded by WP_078815825.1.
- D Arabinose <=> D-Ribulose in the cytosol. L-fucose isomerase (EC 5.3.1.3), encoded by WP_078812203.1.
- L-Arabinose <=> L-Ribulose in the cytosol. L-arabinose isomerase (EC 5.3.1.4), no gene assigned.
- ATP + L-Ribulose => ADP + H+ + L-Ribulose 5-phosphate in the cytosol. L-ribulokinase (L-ribulose) (EC 2.7.1.16), encoded by WP_078813950.1.
- L-Ribulose 5-phosphate <=> D-Xylulose 5-phosphate in the cytosol. L-ribulose-phosphate 4-epimerase (EC 5.1.3.4), encoded by WP_078814868.1.
- H2O + Cyclic diguanosine monophosphate => H+ + 5-Phosphoguanylyl(3->5)guanosine in the cytosol. 3,5-cyclic-nucleotide phosphodiesterase, encoded by WP_078811366.1 or WP_078811990.1 or WP_078812134.1 or WP_078814173.1 or WP_078814743.1 or WP_078815610.1.
- 2,4-Dihydroxyhept-2-enedioate => Pyruvate + Succinic semialdehyde in the cytosol. 2,4-dihydroxyhept-2-ene-1,7-dioic acid aldolase (EC 4.1.2.52), no gene assigned.
- D-tartrate => H2O + Oxaloacetate in the cytosol. D(-)-tartrate dehydratase (EC 4.2.1.81), encoded by WP_078814752.1 or WP_078815194.1.
- H2O + Sucrose 6-phosphate => D-Fructose + D-Glucose 6-phosphate in the cytosol. Beta-fructofuranosidase (EC 3.2.1.26), encoded by WP_078814434.1.
- ATP + D-Fructose => ADP + D-Fructose 6-phosphate + H+ in the cytosol. Hexokinase (D-fructose:ATP) (EC 2.7.1.4), encoded by WP_078811463.1 or WP_078812677.1.
- D-Glucose <=> D-Fructose in the cytosol. Xylose isomerase (EC 5.3.1.5), encoded by WP_078814851.1.
- D-Glucose 1-phosphate <=> D-Glucose 6-phosphate in the cytosol. Phosphoglucomutase (EC 5.4.2.5), encoded by WP_078811549.1 or WP_078815372.1.
- Alpha-D-Galactose 1-phosphate + H2O => D-Galactose + Phosphate in the periplasm. D-galactose 1-phosphatase (EC 3.1.3.94), encoded by WP_078815338.1.
- D-Galactarate => 5-Dehydro-4-deoxy-D-glucarate + H2O in the cytosol. Galactarate dehydratase (EC 4.2.1.42), no gene assigned.
- 5-Dehydro-4-deoxy-D-glucarate => 2-Hydroxy-3-oxopropanoate + Pyruvate in the cytosol. 5-dehydro-4-deoxyglucarate aldolase (EC 4.1.2.20), encoded by WP_078814210.1.
- Hydroxypyruvate <=> 2-Hydroxy-3-oxopropanoate in the cytosol. Hydroxypyruvate isomerase (EC 5.3.1.22), encoded by WP_078814954.1.
- 2-Hydroxy-3-oxopropanoate + H+ + NADH <=> (R)-Glycerate + NAD+ in the cytosol. Tartronate semialdehyde reductase (EC 1.1.1.60), encoded by WP_078814579.1.
- ATP + D-Galactose <=> ADP + Alpha-D-Galactose 1-phosphate + H+ in the cytosol. Galactokinase (EC 2.7.1.6), encoded by WP_078815723.1.
- Galactitol 1-phosphate + NAD+ <=> H+ + NADH + D-Tagatose 6-phosphate in the cytosol. Galactitol-1-phosphate dehydrogenase (EC 1.1.1.251, 1.1.1.), no gene assigned.
- ATP + D-Tagatose 6-phosphate => ADP + H+ + D-Tagatose 1,6-biphosphate in the cytosol. Phosphofructokinase (EC 2.7.1.56), encoded by WP_078813041.1 or WP_078815033.1.
- L-Glutamate + Glyoxylate => 2-Oxoglutarate + Glycine in the cytosol. Glycine transaminase (EC 2.6.1.44), encoded by WP_078814983.1.
- D-Glucuronate <=> D-Fructuronate in the cytosol. Glucuronate isomerase (D-glucuronate) (EC 5.3.1.12), encoded by WP_078812897.1.
- D-Galacturonate <=> D-Tagaturonate in the cytosol. Glucuronate isomerase (D-galacturonate) (EC 5.3.1.12), encoded by WP_078812897.1.
- D-Altronate + NAD+ <=> H+ + NADH + D-Tagaturonate in the cytosol. Tagaturonate reductase (EC 1.1.1.58), no gene assigned.
- (3S)-3-Hydroxyadipyl-CoA + NAD+ <=> H+ + NADH + 3-Oxoadipyl-CoA in the cytosol. 3-hydroxyadipyl-CoA dehydrogenase (NAD+) (EC 1.1.1.35), no gene assigned.
- H+ + Hydroxypyruvate + NADH => (R)-Glycerate + NAD+ in the cytosol. Hydroxypyruvate reductase (NADH) (EC 1.1.1.81), encoded by WP_078812054.1 or WP_078813367.1 or WP_078813514.1 or WP_078814547.1.
- H+ + Hydroxypyruvate + NADPH => (R)-Glycerate + NADP+ in the cytosol. Hydroxypyruvate reductase (NADPH) (EC 1.1.1.81), encoded by WP_078812054.1.
- Myo-Inositol + NADP+ <=> H+ + NADPH + 2-Inosose in the cytosol. Ketoinositol reductase, encoded by WP_078811707.1 or WP_078811957.1.
- H2O + L-Lactaldehyde + NAD+ => 2 H+ + L-Lactate + NADH in the cytosol. Lactaldehyde dehydrogenase (EC 1.2.1.22), encoded by WP_078812637.1 or WP_078814020.1.
- H+ + L-Lactaldehyde + NADH <=> (S)-Propane-1,2-diol + NAD+ in the cytosol. Lacaldehyde reductase (S-propane-1,2-diol forming) (EC 1.1.1.77), encoded by WP_078814397.1.
- D-Malate + NAD+ => CO2 + NADH + Pyruvate in the cytosol. Malate decarboxylating oxidoreductase (decarboxylating) (EC 1.1.1.83), no gene assigned.
- 2-Methylcitrate => Cis-2-Methylaconitate + H2O in the cytosol. 2-methylcitrate dehydratase (EC 4.2.1.79), no gene assigned.
- Cis-2-Methylaconitate + H2O <=> Methylisocitrate in the cytosol. 2-methylisocitrate dehydratase (EC 4.2.1.99), encoded by WP_078816083.1.
- Succinyl-CoA => (R)-Methylmalonyl-CoA in the cytosol. Methylmalonyl-CoA mutase (EC 5.4.99.2), encoded by WP_078814989.1.
- (R)-Methylmalonyl-CoA <=> (S)-Methylmalonyl-CoA in the cytosol. Methylmalonyl-CoA epimerase (EC 5.1.99.1), no gene assigned.
- ATP + CoA + Phenylacetic acid => AMP + Phenylacetyl-CoA + Diphosphate in the cytosol. Phenylacetate-CoA ligase (EC 6.2.1.30), encoded by WP_078813304.1 or WP_078814975.1.
- 2-Phosphoglycolate + H2O => Glycolate + Phosphate in the cytosol. Phosphoglycolate phosphatase (EC 3.1.3.18), encoded by WP_078811703.1 or WP_078813761.1 or WP_078813809.1.
- D-Mannose 1-phosphate <=> D-Mannose 6-phosphate in the cytosol. Phosphomannomutase (EC 5.4.2.8), encoded by WP_078814093.1 or WP_078814163.1 or WP_078814501.1.
- 2-Deoxy-D-ribose 1-phosphate <=> 2-Deoxy-D-ribose 5-phosphate in the cytosol. Phosphopentomutase 2 (deoxyribose) (EC 5.4.2.7), no gene assigned.
- 2-Deoxy-D-ribose 5-phosphate => Acetaldehyde + Glyceraldehyde 3-phosphate in the cytosol. Deoxyribose-phosphate aldolase (EC 4.1.2.4), encoded by WP_078811697.1.
- Acetaldehyde + H2O + NAD+ => Acetate + 2 H+ + NADH in the cytosol. Aldehyde dehydrogenase (acetaldehyde, NAD) (EC 1.2.1.5), encoded by WP_078814020.1.
- H2O + Sucrose => D-Fructose + D-Glucose in the cytosol. Sucrose hydrolyzing enzyme (EC 3.2.1.48), encoded by WP_078813302.1 or WP_078814434.1.
- UDPglucose <=> UDPgalactose in the cytosol. UDPglucose 4-epimerase (EC 5.1.3.2), encoded by WP_078812020.1 or WP_078812222.1 or WP_078813161.1.
- H2O + Uridine => D-Ribose + Uracil in the cytosol. Uridine hydrolase (EC 3.2.2.3), no gene assigned.
- ATP + D-Ribose => ADP + H+ + Alpha-D-Ribose 5-phosphate in the cytosol. Ribokinase (EC 2.7.1.15), encoded by WP_078811307.1 or WP_078815738.1.
- D-Xylose <=> D-Xylulose in the cytosol. Xylose isomerase (EC 5.3.1.5), encoded by WP_078814851.1.
- ATP + D-Xylulose => ADP + H+ + D-Xylulose 5-phosphate in the cytosol. Xylulokinase (EC 2.7.1.17), encoded by WP_078813735.1 or WP_078813950.1.
- ATP + L-Xylulose => ADP + H+ + L-Xylulose 5-phosphate in the cytosol. L-xylulokinase (EC 2.7.1.53), encoded by WP_078813950.1.
- L-Xylulose 5-phosphate => L-Ribulose 5-phosphate in the cytosol. L-xylulose 5-phosphate 3-epimerase (EC 5.1.3.22), encoded by WP_078814868.1.
- Maltose + Maltotriose => D-Glucose + Maltotetraose in the cytosol. Amylomaltase (maltotriose) (EC 2.4.1.25), encoded by WP_078814859.1.
- Maltose + Maltotetraose => D-Glucose + Maltopentaose in the cytosol. Amylomaltase (maltotetraose) (EC 2.4.1.25), encoded by WP_078814859.1.
- Maltose + Maltopentaose => D-Glucose + Maltohexaose in the cytosol. Amylomaltase (maltopentaose) (EC 2.4.1.25), encoded by WP_078814859.1.
- Maltose + Maltohexaose => D-Glucose + Maltoheptaose in the cytosol. Amylomaltase (maltohexaose) (EC 2.4.1.25), encoded by WP_078814859.1.
- H2O + Maltoheptaose => D-Glucose + Maltohexaose in the cytosol. Maltodextrin glucosidase (maltoheptaose) (EC 3.2.1.20), encoded by WP_078813302.1.
- H2O + Maltohexaose => D-Glucose + Maltopentaose in the cytosol. Maltodextrin glucosidase (maltohexaose) (EC 3.2.1.20), encoded by WP_078813302.1.
- H2O + Maltopentaose => D-Glucose + Maltotetraose in the cytosol. Maltodextrin glucosidase (maltopentaose) (EC 3.2.1.74), encoded by WP_078813302.1.
- H2O + Maltotetraose => D-Glucose + Maltotriose in the cytosol. Maltodextrin glucosidase (maltotetraose), encoded by WP_078813302.1.
- H2O + Maltotriose => D-Glucose + Maltose in the cytosol. Maltodextrin glucosidase (maltotriose) (EC 3.2.1.20), encoded by WP_078813302.1.
- Trehalose <=> Maltose in the cytosol. Maltose trehalose isomerase (EC 5.4.99.16), encoded by WP_078814471.1.
- Maltopentaose + Phosphate <=> D-Glucose 1-phosphate + Maltotetraose in the cytosol. Maltodextrin phosphorylase (maltopentaose) (EC 2.4.1.1), encoded by WP_078812852.1.
- Maltohexaose + Phosphate <=> D-Glucose 1-phosphate + Maltopentaose in the cytosol. Maltodextrin phosphorylase (maltohexaose) (EC 2.4.1.1), encoded by WP_078812852.1.
- Maltoheptaose + Phosphate <=> D-Glucose 1-phosphate + Maltohexaose in the cytosol. Maltodextrin phosphorylase (maltoheptaose) (EC 2.4.1.1), encoded by WP_078812852.1.
- Maltohexaose => Maltotetraosyltrehalose in the cytosol. Maltooligosyltrehalose synthase (maltohexaose), encoded by WP_078814473.1.
- H2O + Maltotetraosyltrehalose => Maltotetraose + Trehalose in the cytosol. Maltooligosyltrehalose trehalohydrolase (maltotetraosyltrehalose), encoded by WP_078814472.1.
- Maltotetraose => Maltosyltrehalose in the cytosol. Maltooligosyltrehalose synthase (maltotetraose), encoded by WP_078814473.1.
- H2O + Maltosyltrehalose => Maltose + Trehalose in the cytosol. Maltooligosyltrehalose trehalohydrolase (maltosyltrehalose), encoded by WP_078814472.1.
- Maltopentaose => Maltotriosyltrehalose in the cytosol. Maltooligosyltrehalose synthase (maltopentaose), encoded by WP_078814473.1.
- H2O + Maltotriosyltrehalose => Maltotriose + Trehalose in the cytosol. Maltooligosyltrehalose trehalohydrolase (maltotriosyltrehalose), encoded by WP_078814472.1.
- Maltoheptaose => Maltopentaosyltrehalose in the cytosol. Maltooligosyltrehalose synthase (maltoheptaose), encoded by WP_078814473.1.
- H2O + Maltopentaosyltrehalose => Maltopentaose + Trehalose in the cytosol. Maltooligosyltrehalose trehalohydrolase (maltopentaosyltrehalose), encoded by WP_078814472.1.

Subsystem: Alternate Carbon Metabolism